Organism: Andreesenella acetica. Proteins placed by automatic annotation (unreviewed entries).

Sub-pathway: IMP from hypoxanthine
Step 1 of 1: hypoxanthine phosphoribosyltransferase (EC 2.4.2.8). Genes: hprT (CACET_c21960, A0A0G3WCK0)
  IMP + diphosphate = hypoxanthine + 5-phospho-alpha-D-ribose 1-diphosphate [RHEA:17973]
  GMP + diphosphate = guanine + 5-phospho-alpha-D-ribose 1-diphosphate [RHEA:25424]

Pathway: IMP biosynthesis via salvage pathway (purine metabolism) in Andreesenella acetica.
